UDP-α-D-glucuronate biosynthesis (from myo-inositol)

Organism: Oryza nivara
Source: OnivaraCyc enzyme list, placed on PMN pathways by enzyme name (computationally predicted pathway/genome database)

Identifier: PWY-4841
Synonyms: UDP-D-GlcA biosynthesis; UDP-D-glucuronic acid biosynthesis; inositol oxidation pathway
Pathway class: Cyclitol Degradation; UDP-sugar Biosynthesis
Linked pathways: UDP-α-D-glucuronate -> UDP-α-D-galacturonate biosynthesis I (from UDP-D-glucuronate) -> UDP-α-D-xylose biosynthesis
Evidence in the reference record: experimental
References: PMID 14976233, 15660207, 11554483, 5570433

Summary (from the reference record of this pathway):
General Background In plants, a large amount of the cell-wall biomass is derived from the precursor UDP-glucuronate (UDP-GlcA) through the complex interconversion of nucleotide sugars (for review see [PMID 15134748]). UDP-GlcA is converted to a number of other sugars including UDP-galacturonate, UDP-xylose and UDP-arabinose. UDP-GlcA is synthesized in plants via two independent routes. The more predominant route involves the direct oxidation of UDP-glucose by UDP-glucose dehydrogenase (see UDP-α-D-glucose + H2O + 2 NAD+ => UDP-α-D-glucuronate + 2 NADH + 3 H+). A second pathway (this pathway) however has been described in plants and relies on the oxygenation of myo-inositol. Free myo-inositol is synthesized from glucose-6-phosphate, phytate or acquired from exogenous sources. Key Notes on the Enzymes: Within the inositol oxygenase pathway, myo-inositol is converted into free GlcA by myo-inositol oxygenase (MIOX, EC 1.13.99.1). This enzyme is a key committing step in the pathway as it catalyzes the thermodynamically irreversible oxygenative cleavage of myo-inositol to GlcA. The second step of the pathway involves the conversion of GlcA into GlcA 1-phosphate. This reaction is catalyzed by a glucuronokinase in the presence of ATP and Mg2+. This catalytic activity has been reported in several plants (for example, Zea mays, Nicotiana tabacum, and Glycine max ). It was first characterized in more detail only in Phaseolus aureus and Lilium longifolium [PMID 192151, 13661996], but work on the latter enzyme eventually allowed for the identification of a full-length functional glucuronokinase in Arabidopsis thaliana [PMID 19951951]. The last step of the pathway is catalyzed by enzymes with UDP-glucuronate pyrophosphate activity. One enzyme partially purified from barley seedlings was shown to catalyze the conversion of GlcA 1-phosphate into UDP-GlcA [PMID 5570433]. The study of this enzyme suggested that the production of UDP-GlcA from myo-inositol might be the predominant route in young barley seedlings. A second enzyme isolated from pea sprouts was also shown to catalyze this reaction. Interestingly, this enzyme was able to convert a wide range of monosaccharides 1-phosphate to their activated UDP-sugar form. This enzyme was postulated to be involved in the formation of UDP-sugars at the end of salvage pathways in higher plants [PMID 15326166].

Reaction steps:
1. dioxygen + myo-inositol => aldehydo-D-glucuronate + H+ + H2O (EC 1.13.99.1; MYO-INOSITOL-OXYGENASE-RXN)
   enzyme: myo-inositol oxygenase, encoded by ONIVA06G22230
2. D-glucopyranuronate + ATP => α-D-glucuronate 1-phosphate + ADP + H+ (EC 2.7.1.43; GLUCURONOKINASE-RXN)
   enzyme: glucuronokinase, encoded by ONIVA11G06880
3. H+ + α-D-glucuronate 1-phosphate + UTP <=> UDP-α-D-glucuronate + diphosphate (EC 2.7.7.44; 2.7.7.44-RXN)
   enzyme: glucuronate-1-phosphate uridylyltransferase, encoded by ONIVA06G28940

Genes (3): ONIVA06G22230, ONIVA11G06880, ONIVA06G28940
